Citric Acid Cycle in Thermoactinomyces daqus H 18
Subsystem of EMBL GEMs Thermoactinomyces daqus H 18, a genome-scale metabolic model of Thermoactinomyces daqus H 18. It holds 9 reactions and 10 genes.
The model file names no subsystems; reactions are grouped by the subsystem or pathway that their identifiers have in BiGG, VMH, KEGG or MetaCyc, so a group may be only a fragment of its pathway.

reaction | equation | compartment | EC | gene rule | PMID
FUM: Fumarase | Fumarate + H2O ⇌ L-Malate | cytosol | 4.2.1.2 | WP_033102119.1 | -
MDH: Malate dehydrogenase | L-Malate + NAD+ ⇌ H+ + NADH + Oxaloacetate | cytosol | 1.1.1.37 | WP_033101116.1 | -
CS: Citrate synthase | Acetyl-CoA + H2O + Oxaloacetate → Citrate + CoA + H+ | cytosol | 2.3.3.3 | WP_033101114.1 | -
ACONT: Aconitase | Citrate ⇌ Isocitrate | cytosol | 4.2.1.3 | WP_033100129.1 | -
ACONTb: Aconitase (half-reaction B, Isocitrate hydro-lyase) | Cis-Aconitate + H2O ⇌ Isocitrate | cytosol | 4.2.1.3 | WP_033100129.1 | -
ICDHyr: Isocitrate dehydrogenase (NADP) | Isocitrate + NADP+ ⇌ 2-Oxoglutarate + CO2 + NADPH | cytosol | 1.1.1.42 | WP_033101115.1 | -
ACONTa: Aconitase (half-reaction A, Citrate hydro-lyase) | Citrate ⇌ Cis-Aconitate + H2O | cytosol | 4.2.1.3 | WP_033100129.1 | -
SUCD1: Succinate dehydrogenase | FADH2 + Fumarate → FAD + Succinate | cytosol | 1.3.5.1 | WP_033102115.1 and WP_033102116.1 and WP_033102117.1 | -
SUCOAS: Succinyl-CoA synthetase (ADP-forming) | ATP + CoA + Succinate ⇌ ADP + Phosphate + Succinyl-CoA | cytosol | 6.2.1.5 | WP_033102338.1 and WP_033102339.1 | -

Genes: WP_033100129.1, WP_033101114.1, WP_033102119.1, WP_033101115.1, WP_033101116.1, WP_033102115.1, WP_033102116.1, WP_033102117.1, WP_033102338.1, WP_033102339.1